Organism: Manihot esculenta
Source: MapMan bin assignment (MapMan store resource 540)

NST-TPT group (56):
LOC110612197, LOC110629356, LOC110625868, LOC110613273, LOC110609472, LOC110604224, LOC110611469, LOC110616001, LOC110626748, LOC110600833, LOC110609423, LOC110618132, LOC110604266, manes.s079400, LOC122724052, LOC110605129, manes.01g165600, LOC110628320, LOC110601315, LOC110628910, LOC110611079, LOC110628535, LOC110611465, LOC110620859, LOC110611485,
LOC110630418, LOC110615974, LOC110628528, LOC110616009, LOC110617059, LOC110615847, LOC110605870, LOC110604038, LOC110609403, LOC110609997, LOC110630040, LOC110627699, LOC110614586, LOC110631297, LOC110606112, LOC110611938, LOC110600091, LOC110605815, LOC110601121, LOC110626923, LOC110617928, LOC122724899, LOC110605383, LOC110610249, LOC110619979,
LOC110610086, LOC110607112, LOC110614964, LOC110619270, LOC110609521, LOC110606059

Nucleobase cation transporter (2):
- LOC110617887 (ureide permease 2)
- LOC110624936 (ureide permease 1)

Glutathione transporter (2):
LOC110606061, LOC110609216

Transporter (11):
- LOC110610338 (probable magnesium transporter NIPA9)
- LOC110610719 (probable magnesium transporter NIPA2)
- LOC110613740 (probable magnesium transporter NIPA6)
- LOC110605878 (probable magnesium transporter NIPA4)
- LOC110613108 (probable magnesium transporter NIPA8)
- manes.02g191000
- LOC110630100 (probable magnesium transporter NIPA6)
- LOC110600340 (probable magnesium transporter NIPA6)
- LOC110618540 (probable magnesium transporter NIPA4)
- LOC110625857 (probable magnesium transporter NIPA8)
- LOC110625092 (probable magnesium transporter NIPA4)

Transporter (53):
LOC110600013, LOC110600299, LOC110600372, LOC110601352, LOC110601391, LOC110601500, LOC110604536, LOC110605116, LOC110605245, LOC110605580, LOC110605754, LOC110606346, LOC110606419, LOC110606537, LOC110607065, LOC110608515, LOC110609295, LOC110609861, LOC110612425, LOC110613046, LOC110614130, LOC110614367, LOC110615135, LOC110616161, LOC110616319,
LOC110616367, LOC110618767, LOC110618768, LOC110619035, LOC110619108, LOC110619205, LOC110619209, LOC110619726, LOC110620526, LOC110620534, LOC110620832, LOC110621893, LOC110621993, LOC110622771, LOC110624625, LOC110624658, LOC110625087, LOC110625244, LOC110626069, LOC110627422, LOC110629700, LOC110629897, LOC110630374, LOC110630762, manes.05g089400,
manes.07g069800, manes.10g037000, manes.13g041300

Organic cation transporter (14):
- LOC110606559 (purine permease 3)
- LOC110604526 (probable purine permease 10)
- LOC110624395 (purine permease 3)
- LOC110624394 (purine permease 3)
- LOC110603524 (probable purine permease 4)
- LOC110605398 (purine permease 3)
- LOC110615730 (probable purine permease 11)
- LOC110617638 (probable purine permease 5)
- LOC110601995 (probable purine permease 10)
- manes.10g102800
- LOC110604527 (probable purine permease 10)
- LOC110604737 (probable purine permease 11)
- manes.02g148200
- LOC110612280 (probable purine permease 4)

Transporter (8):
LOC110599751, LOC110603874, LOC110603920, LOC110610372, LOC110610629, LOC110626757, LOC110630290, manes.s086600

MapMan bin: Solute transport > carrier-mediated transport > DMT superfamily
Identifier: 24.2.1
Parent bin: Solute transport > carrier-mediated transport
Child terms with annotated genes: Solute transport > carrier-mediated transport > DMT superfamily > NST-TPT group (56); Solute transport > carrier-mediated transport > DMT superfamily > nucleobase cation transporter (UPS) (2); Solute transport > carrier-mediated transport > DMT superfamily > glutathione transporter (CLT) (2); Solute transport > carrier-mediated transport > DMT superfamily > solute transporter (NIPA) (11); Solute transport > carrier-mediated transport > DMT superfamily > solute transporter (UmamiT) (53); Solute transport > carrier-mediated transport > DMT superfamily > organic cation transporter (PUP) (14); Solute transport > carrier-mediated transport > DMT superfamily > solute transporter (TPPT) (8)
